One subsystem of Gut microbiome atlas model msp_0058, a genome-scale metabolic model of [Ruminococcus] gnavus (metagenomic species pangenome msp_0058): 5 reactions.
The model file names no subsystems; reactions are grouped by the subsystem or pathway that their identifiers have in BiGG, VMH, KEGG or MetaCyc, so a group may be only a fragment of its pathway.

1. 3'-Phospho-5'-adenylyl sulfate 3'(2')-phosphohydrolase, EC 3.1.3.7
   H2O + 3-phosphoadenylylsulfate → Phosphate + H+ + APS  (cytosol)

2. Sulfur:oxygen oxidoreductase, EC 1.13.11.18
   H2O + O2 + S → H+ + Sulfite  (cytosol)

3. Sulfite:oxygen oxidoreductase, EC 1.8.3.1
   H2O + O2 + Sulfite → H2O2 + Sulfate + H+  (cytosol)

4. hydrogen-sulfide:NADP+ oxidoreductase, EC 1.8.1.2, 1.8.2.2
   3 NADPH + 4 H+ + Sulfite → 3 H2O + 3 NADP + H2S  (cytosol)

5. adenosine 3',5'-bisphosphate,sulfite:oxidized-thioredoxin oxidoreductase, EC 1.8.4.8
   3-phosphoadenylylsulfate + trdrd → Adenosine 3-5-bisphosphate + Sulfite + trdox  (cytosol)

Subsystem: Sulfur metabolism